Organism: Donghicola tyrosinivorans. Proteins placed by automatic annotation (unreviewed entries).

Sub-pathway: 3,4-dihydroxybenzoate from 3-dehydroquinate
Step 2 of 2: 3-dehydroshikimate dehydratase (EC 4.2.1.118). Genes: CLV74_11196 (A0A2T0WK11)
  3-dehydroshikimate = 3,4-dihydroxybenzoate + H2O [RHEA:24848]

Pathway: 3,4-dihydroxybenzoate biosynthesis (aromatic compound metabolism) in Donghicola tyrosinivorans.
